IMP biosynthesis via salvage pathway in Amycolatopsis alkalitolerans

Class: Purine metabolism. Proteins placed by automatic annotation (unreviewed entries).

Sub-pathway: IMP from hypoxanthine
Step 1 of 1: hypoxanthine phosphoribosyltransferase (EC 2.4.2.8). Genes: hpt (FG385_29425, A0A5C4LSW2)
  IMP + diphosphate = hypoxanthine + 5-phospho-alpha-D-ribose 1-diphosphate [RHEA:17973]
  GMP + diphosphate = guanine + 5-phospho-alpha-D-ribose 1-diphosphate [RHEA:25424]
